Organism: Brassica napus
Source: MapMan bin assignment (PLAZA 5.0)

Genes assigned to this bin (4):
A04p05360 C04p38050 C06p22180 A07p22130

MapMan bin: Nucleotide metabolism > pyrimidines > de novo biosynthesis > UMP synthase
Identifier: 6.2.1.5
Parent bin: Nucleotide metabolism > pyrimidines > de novo biosynthesis
